Polypeptide chain elongation in Companilactobacillus pabuli

Class: Protein biosynthesis. Proteins placed by automatic annotation (unreviewed entries).

Other members. Genes: efp (G6534_06765, A0A7L7KYF2)
